Isopentenyl diphosphate biosynthesis via mevalonate pathway in Thyridium curvatum

Class: Isoprenoid biosynthesis. Proteins placed by automatic annotation (unreviewed entries).

Sub-pathway: isopentenyl diphosphate from (R)-mevalonate
Step 1 of 3: mevalonate kinase (EC 2.7.1.36). Genes: E0L32_010934 (A0A507AIT0), E0L32_008272 (A0A507ASJ3)
  (R)-mevalonate + ATP = (R)-5-phosphomevalonate + ADP + H(+) [RHEA:17065]
Step 2 of 3: phosphomevalonate kinase (EC 2.7.4.2). Genes: E0L32_001536 (A0A507AQV5)
  (R)-5-phosphomevalonate + ATP = (R)-5-diphosphomevalonate + ADP [RHEA:16341]

Not placed at a step:
Member: adenine phosphoribosyltransferase (EC 2.4.2.7). Genes: E0L32_010016 (A0A507AUD2)
  AMP + diphosphate = 5-phospho-alpha-D-ribose 1-diphosphate + adenine [RHEA:16609]
